AGORA2 Enterococcus faecalis ERR1204022: Phenylalanine metabolism
Organism: Enterococcus faecalis ERR1204022
8 reactions and 8 genes.

1. 3-deoxy-D-arabino-heptulosonate 7-phosphate synthetase (DDPA), EC 4.1.2.15
   D-Erythrose 4-phosphate + H2O + Phosphoenolpyruvate -> 2-Dehydro-3-deoxy-D-arabino-heptonate 7-phosphate + phosphate  (cytosol)
   Genes: unknown genes and ERR1204022.contigs.RAST.CDS.2009
   MetaNetX MNXR1486

2. 3-dehydroquinate synthase (DHQS), EC 4.2.3.4
   2-Dehydro-3-deoxy-D-arabino-heptonate 7-phosphate -> 3-Dehydroquinate + phosphate  (cytosol)
   Genes: ERR1204022.contigs.RAST.CDS.2008
   MetaNetX MNXR1594

3. 3-dehydroquinate dehydratase, irreversible (DHQTi), EC 4.2.1.10
   3-Dehydroquinate -> 3-Dehydroshikimate + H2O  (cytosol)
   Genes: ERR1204022.contigs.RAST.CDS.1843
   MetaNetX MNXR55233

4. shikimate dehydrogenase (SHK3Dr), EC 1.1.1.25
   3-Dehydroshikimate + H+ + NADPH <-> NADP+ + Shikimate  (cytosol)
   Genes: ERR1204022.contigs.RAST.CDS.2010
   MetaNetX MNXR55917

5. shikimate kinase (SHKK), EC 2.7.1.71
   ATP + Shikimate -> ADP + H+ + Shikimate 5-phosphate  (cytosol)
   Genes: ERR1204022.contigs.RAST.CDS.2004
   MetaNetX MNXR4842

6. 3-phosphoshikimate 1-carboxyvinyltransferase (PSCVT), EC 2.5.1.19
   Phosphoenolpyruvate + Shikimate 5-phosphate <-> 5-O-(1-Carboxyvinyl)-3-phosphoshikimate + phosphate  (cytosol)
   Genes: ERR1204022.contigs.RAST.CDS.2005
   MetaNetX MNXR4464

7. chorismate synthase (CHORS), EC 4.2.3.5
   5-O-(1-Carboxyvinyl)-3-phosphoshikimate -> chorismate + phosphate  (cytosol)
   Genes: ERR1204022.contigs.RAST.CDS.2007
   MetaNetX MNXR1160

8. prephenate dehydratase (PPNDH), EC 4.2.1.51
   H+ + Prephenate -> CO2 + H2O + keto-phenylpyruvate  (cytosol)
   Genes: ERR1204022.contigs.RAST.CDS.2003
   MetaNetX MNXR4404

Genes: ERR1204022.contigs.RAST.CDS.2007, ERR1204022.contigs.RAST.CDS.2009, ERR1204022.contigs.RAST.CDS.2008, ERR1204022.contigs.RAST.CDS.1843, ERR1204022.contigs.RAST.CDS.2003, ERR1204022.contigs.RAST.CDS.2005, ERR1204022.contigs.RAST.CDS.2010, ERR1204022.contigs.RAST.CDS.2004